# Cell wall organisation > hemicellulose > xylan > modification and degradation > endo-beta-1,4-xylanase

Organism: Olea europaea
Source: MapMan bin assignment (PLAZA 5.0)

Genes assigned to this bin (1):
- Oeu037802.1

Identifier: 21.2.2.2.4
Parent bin: Cell wall organisation > hemicellulose > xylan > modification and degradation
